Arginine and proline metabolism in Paeniclostridium sordellii R31809
Subsystem of AGORA2 Paeniclostridium sordellii R31809, a genome-scale metabolic model of Paeniclostridium sordellii R31809, version 2.01. It holds 16 reactions and 34 genes.
Reactions are grouped by the subsystem they have in other AGORA2 strains.

reaction | equation | compartment | EC | gene rule | PMID
5-Aminopentanoate:lipoate oxidoreductase (cyclizing) | 5-Aminopentanoate + Lipoate <-> dihydrolipoate + proton + D-proline | cytoplasm | 1.4.1.12, 1.21.4.1 | Paeniclostridium_sordellii_R31809__.RAST.CDS.2722 or Paeniclostridium_sordellii_R31809__.RAST.CDS.2721 or Paeniclostridium_sordellii_R31809__.RAST.CDS.2719 or Paeniclostridium_sordellii_R31809__.RAST.CDS.2724 or Paeniclostridium_sordellii_R31809__.RAST.CDS.2723 or Paeniclostridium_sordellii_R31809__.RAST.CDS.2719 or Paeniclostridium_sordellii_R31809__.RAST.CDS.2723 or Paeniclostridium_sordellii_R31809__.RAST.CDS.2724 | -
proline racemase | L-proline <-> D-proline | cytoplasm | 5.1.1.4 | Paeniclostridium_sordellii_R31809__.RAST.CDS.2725 | -
5-deoxyadenosine nuclosidase | 5-Deoxyadenosine + Water -> 5-deoxyribose + Adenine | cytoplasm | - | - | -
Adenosylmethionine Decarboxylase | S-Adenosyl-L-methionine + proton -> S-Adenosylmethioninamine + Carbon dioxide | cytoplasm | 4.1.1.50 | Paeniclostridium_sordellii_R31809__.RAST.CDS.452 | -
Arginine deiminase | L-arginine + Water -> L-citrulline + Ammonium | cytoplasm | 3.5.3.6 | Paeniclostridium_sordellii_R31809__.RAST.CDS.1359 or Paeniclostridium_sordellii_R31809__.RAST.CDS.443 | -
arginine decarboxylase | L-arginine + proton -> agmatinium(2+) + Carbon dioxide | cytoplasm | 4.1.1.19 | Paeniclostridium_sordellii_R31809__.RAST.CDS.451 | -
agmatinase | agmatinium(2+) + Water -> Putrescine + Urea | cytoplasm | 3.5.3.11 | Paeniclostridium_sordellii_R31809__.RAST.CDS.454 | -
urease | Water + 2 proton + Urea -> Carbon dioxide + 2 Ammonium | cytoplasm | 3.5.1.5 | (Paeniclostridium_sordellii_R31809__.RAST.CDS.1450 and Paeniclostridium_sordellii_R31809__.RAST.CDS.1452 and Paeniclostridium_sordellii_R31809__.RAST.CDS.1451) or (Paeniclostridium_sordellii_R31809__.RAST.CDS.1454 and unknown gene and Paeniclostridium_sordellii_R31809__.RAST.CDS.1456 and Paeniclostridium_sordellii_R31809__.RAST.CDS.1455) | -
Carbamate kinase | ATP + Carbon dioxide + Ammonium <-> ADP + Carbamoyl phosphate + 2 proton | cytoplasm | 2.7.2.2 | Paeniclostridium_sordellii_R31809__.RAST.CDS.445 or Paeniclostridium_sordellii_R31809__.RAST.CDS.1361 | -
L-Erythro-4-Hydroxyglutamate:2-Oxoglutarate Aminotransferase | 2-Oxoglutarate + erythro-4-hydroxy-L-glutamate(1-) -> 4-hydroxy-2-oxoglutarate(2-) + L-glutamate | cytoplasm | 2.6.1.1 | Paeniclostridium_sordellii_R31809__.RAST.CDS.1748 or Paeniclostridium_sordellii_R31809__.RAST.CDS.2404 or Paeniclostridium_sordellii_R31809__.RAST.CDS.2222 or Paeniclostridium_sordellii_R31809__.RAST.CDS.136 or Paeniclostridium_sordellii_R31809__.RAST.CDS.2806 or Paeniclostridium_sordellii_R31809__.RAST.CDS.1992 or Paeniclostridium_sordellii_R31809__.RAST.CDS.2587 or Paeniclostridium_sordellii_R31809__.RAST.CDS.389 or Paeniclostridium_sordellii_R31809__.RAST.CDS.3372 | -
methylthioadenosine nucleosidase | 5-Methylthioadenosine + Water -> 5-Methylthio-D-ribose + Adenine | cytoplasm | 3.2.2.16 | (Paeniclostridium_sordellii_R31809__.RAST.CDS.2102 or Paeniclostridium_sordellii_R31809__.RAST.CDS.666 or Paeniclostridium_sordellii_R31809__.RAST.CDS.512) and (Paeniclostridium_sordellii_R31809__.RAST.CDS.2102 or Paeniclostridium_sordellii_R31809__.RAST.CDS.666 or Paeniclostridium_sordellii_R31809__.RAST.CDS.512) | -
ornithine cyclodeaminase | Ornithine -> Ammonium + L-proline | cytoplasm | 4.3.1.12 | Paeniclostridium_sordellii_R31809__.RAST.CDS.3098 or Paeniclostridium_sordellii_R31809__.RAST.CDS.1588 | -
L-ProlineNADP+ 5-oxidoreductase | Nicotinamide adenine dinucleotide phosphate + L-proline <-> 1-Pyrroline-5-carboxylate + 2 proton + Nicotinamide adenine dinucleotide phosphate - reduced | cytoplasm | 1.5.1.2 | Paeniclostridium_sordellii_R31809__.RAST.CDS.3026 | -
L-ProlineNAD+ 5-Oxidoreductase | Nicotinamide adenine dinucleotide + L-proline -> 1-Pyrroline-5-carboxylate + 2 proton + Nicotinamide adenine dinucleotide - reduced | cytoplasm | 1.5.1.2, 1.5.99.8 | Paeniclostridium_sordellii_R31809__.RAST.CDS.3026 | -
Proline Dehydrogenase | Flavin adenine dinucleotide oxidized + L-proline -> 1-Pyrroline-5-carboxylate + Flavin adenine dinucleotide reduced + proton | cytoplasm | 1.5.-.-, 1.5.99.8 | - | -
Proline dehydrogenase (trans-4-Hydroxy-L-proline) | trans-4-hydroxy-L-proline + Flavin adenine dinucleotide oxidized <-> L-1-Pyrroline-3-hydroxy-5-carboxylate + Flavin adenine dinucleotide reduced + proton | cytoplasm | 1.5.99.8 | - | -